A KEGG organism pathway
Organism: Neorhizobium galegae bv. officinalis bv. officinalis HAMBI 1141 (Prokaryotes > Bacteria > Alphaproteobacteria > Neorhizobium)
The steps and any description are KEGG's general ones. This genome's genes are matched to them by orthology.

[Reaction sequence 1 (genes listed for only part of it)]
Step 1: Uroporphyrinogen III => Precorrin 2. 2 S-Adenosyl-L-methionine + Uroporphyrinogen III <=> 2 S-Adenosyl-L-homocysteine + Precorrin 2 (R03194, EC 2.1.1.107). Catalysed by uroporphyrin-III C-methyltransferase / precorrin-2 dehydrogenase / sirohydrochlorin ferrochelatase: RG1141_CH15800, RG1141_CH33440; uroporphyrin-III C-methyltransferase: RG1141_CH39090.
Step 2: Precorrin 2 => Sirohydrochlorin. Precorrin 2 + NAD+ <=> Sirohydrochlorin + NADH + H+ (R03947, EC 1.3.1.76). Catalysed by uroporphyrin-III C-methyltransferase / precorrin-2 dehydrogenase / sirohydrochlorin ferrochelatase: RG1141_CH15800, RG1141_CH33440.
Step 3: Sirohydrochlorin => Cobalt-sirohydrochlorin. Reaction R05807. No gene is listed for this step.
Step 4: Cobalt-sirohydrochlorin => Cobalt-factor III. Cobalt-sirohydrochlorin + S-Adenosyl-L-methionine <=> Cobalt-factor III + S-Adenosyl-L-homocysteine (R05808, EC 2.1.1.151). Catalysed by precorrin-2/cobalt-factor-2 C20-methyltransferase: cobI (RG1141_CH39020).
Step 5: Cobalt-factor III => Cobalt-precorrin 4. S-Adenosyl-L-methionine + Cobalt-factor III + Reduced acceptor <=> S-Adenosyl-L-homocysteine + Cobalt-precorrin 4 + Acceptor (R11580, EC 2.1.1.272). Catalysed by precorrin-3B C17-methyltransferase / cobalt-factor III methyltransferase: RG1141_CH39030.
Step 6: Cobalt-precorrin 4 => Cobalt-precorrin 5A. Cobalt-precorrin 4 + S-Adenosyl-L-methionine <=> Cobalt-precorrin 5A + S-Adenosyl-L-homocysteine (R05810, EC 2.1.1.271). Catalysed by precorrin-4/cobalt-precorrin-4 C11-methyltransferase: RG1141_CH39070.
Step 7: Cobalt-precorrin 5A => Cobalt-precorrin 5B. Cobalt-precorrin 5A + H2O <=> Cobalt-precorrin 5B + Acetaldehyde (R07772, EC 3.7.1.12). Catalysed by cobalt-precorrin 5A hydrolase: RG1141_CH39060.
Step 8: Cobalt-precorrin 5B => Cobalt-precorrin 6. Cobalt-precorrin 5B + S-Adenosyl-L-methionine <=> Cobalt-precorrin 6 + S-Adenosyl-L-homocysteine (R07773, EC 2.1.1.195). Catalysed by cobalt-precorrin-5B (C1)-methyltransferase: RG1141_CH39080.
Step 9: Cobalt-precorrin 6 => Cobalt-dihydro-precorrin 6. Cobalt-precorrin 6 + NADH + H+ <=> Cobalt-dihydro-precorrin 6 + NAD+ (R05812, EC 1.3.1.106). Catalysed by precorrin-6A/cobalt-precorrin-6A reductase: RG1141_CH39040.
Step 10: Cobalt-dihydro-precorrin 6 => Cobalt-precorrin 7. Cobalt-dihydro-precorrin 6 + S-Adenosyl-L-methionine <=> Cobalt-precorrin 7 + S-Adenosyl-L-homocysteine + CO2 (R07774, EC 2.1.1.196). Catalysed by precorrin-6B C5,15-methyltransferase / cobalt-precorrin-6B C5,C15-methyltransferase: RG1141_CH39050.
Step 11: Cobalt-precorrin 7 => Cobalt-precorrin 8. Cobalt-precorrin 7 + S-Adenosyl-L-methionine <=> Cobalt-precorrin 8 + S-Adenosyl-L-homocysteine (R07775, EC 2.1.1.289). Catalysed by precorrin-6B C5,15-methyltransferase / cobalt-precorrin-6B C5,C15-methyltransferase: RG1141_CH39050.
Step 12: Cobalt-precorrin 8 <=> Cobyrinate (R05814, EC 5.4.99.60). Catalysed by precorrin-8X/cobalt-precorrin-8 methylmutase: RG1141_CH39010.
Step 13: Cobyrinate => Cob(II)yrinate a,c diamide. Cobyrinate + 2 L-Glutamine + 2 ATP + 2 H2O <=> Cob(II)yrinate a,c diamide + 2 L-Glutamate + 2 ADP + 2 Orthophosphate (R05815, EC 6.3.5.11). Catalysed by cobyrinic acid a,c-diamide synthase: RG1141_CH39100.

[Reaction sequence 2 (genes listed for only part of it)]
Step 1: L-Glutamate => L-Glutamyl-tRNA(Glu). tRNA(Glu) + L-Glutamate + ATP <=> L-Glutamyl-tRNA(Glu) + Diphosphate + AMP (R05578, EC 6.1.1.17). Catalysed by glutamyl-tRNA synthetase: RG1141_CH31350.
Step 2: L-Glutamyl-tRNA(Glu) => (S)-4-Amino-5-oxopentanoate. Reaction R04109. No gene is listed for this step.
Step 3: (S)-4-Amino-5-oxopentanoate => 5-Aminolevulinate. 5-Aminolevulinate <=> (S)-4-Amino-5-oxopentanoate (R02272, EC 5.4.3.8). Catalysed by glutamate-1-semialdehyde 2,1-aminomutase: RG1141_PA08410, RG1141_PB01180, RG1141_PB01060, RG1141_PA08300.
Step 4: 5-Aminolevulinate => Porphobilinogen. 2 5-Aminolevulinate <=> Porphobilinogen + 2 H2O (R00036, EC 4.2.1.24). Catalysed by porphobilinogen synthase: RG1141_CH10910.
Step 5: Porphobilinogen => Hydroxymethylbilane. 4 Porphobilinogen + H2O <=> Hydroxymethylbilane + 4 Ammonia (R00084, EC 2.5.1.61). Catalysed by hydroxymethylbilane synthase: hemC (RG1141_CH36250).
Step 6: Hydroxymethylbilane => Uroporphyrinogen III. Hydroxymethylbilane <=> Uroporphyrinogen III + H2O (R03165, EC 4.2.1.75). Catalysed by uroporphyrinogen-III synthase: RG1141_CH36260.
Step 7: Uroporphyrinogen III => Coproporphyrinogen III. Uroporphyrinogen III <=> Coproporphyrinogen III + 4 CO2 (R03197, EC 4.1.1.37). Catalysed by uroporphyrinogen decarboxylase: RG1141_CH39850.
Step 8: Coproporphyrinogen III => Protoporphyrinogen IX. Coproporphyrinogen III + Oxygen <=> Protoporphyrinogen IX + 2 CO2 + 2 H2O (R03220, EC 1.3.3.3). Catalysed by coproporphyrinogen III oxidase: RG1141_CH25390. Alternatively: Coproporphyrinogen III + 2 S-Adenosyl-L-methionine <=> Protoporphyrinogen IX + 2 CO2 + 2 L-Methionine + 2 5'-Deoxyadenosine (R06895, EC 1.3.98.3). Catalysed by oxygen-independent coproporphyrinogen III oxidase: hemN (RG1141_CH34850).
Step 9: Protoporphyrinogen IX => Protoporphyrin. Protoporphyrinogen IX + 3 Acceptor <=> Protoporphyrin + 3 Reduced acceptor (R12605, EC 1.3.99.-). Catalysed by protoporphyrinogen IX oxidase: RG1141_CH39840, RG1141_CH16190.
Step 10: Protoporphyrin => Heme. Protoporphyrin + Fe2+ <=> Heme + 2 H+ (R00310, EC 4.98.1.1). Catalysed by protoporphyrin/coproporphyrin ferrochelatase: hemH (RG1141_CH29960).

[Reaction sequence 3 (genes listed for only part of it)]
Step 1: Uroporphyrinogen III => Precorrin 2. Reaction R03194 (RG1141_CH15800, RG1141_CH33440, RG1141_CH39090), as in step 1 of reaction sequence 1.
Step 2: Precorrin 2 => Precorrin 3A. S-Adenosyl-L-methionine + Precorrin 2 <=> S-Adenosyl-L-homocysteine + Precorrin 3A + H+ (R03948, EC 2.1.1.130). Catalysed by precorrin-2/cobalt-factor-2 C20-methyltransferase: cobI.
Step 3: Precorrin 3A => Precorrin 3B. Precorrin 3A + Oxygen + NADH + H+ <=> Precorrin 3B + NAD+ + H2O (R05217, EC 1.14.13.83). Catalysed by precorrin-3B synthase: RG1141_CH39000.
Step 4: Precorrin 3B => Precorrin 4. S-Adenosyl-L-methionine + Precorrin 3B <=> S-Adenosyl-L-homocysteine + Precorrin 4 (R05180, EC 2.1.1.131). Catalysed by precorrin-3B C17-methyltransferase / cobalt-factor III methyltransferase: RG1141_CH39030.
Step 5: Precorrin 4 => Precorrin 5. S-Adenosyl-L-methionine + Precorrin 4 <=> S-Adenosyl-L-homocysteine + Precorrin 5 (R05181, EC 2.1.1.133). Catalysed by precorrin-4/cobalt-precorrin-4 C11-methyltransferase: RG1141_CH39070.
Step 6: Precorrin 5 => Precorrin 6X. Reaction R05219. No gene is listed for this step.
Step 7: Precorrin 6X => Precorrin 6Y. Precorrin 6Y + NADP+ <=> Precorrin 6X + NADPH + H+ (R05150, EC 1.3.1.54). Catalysed by precorrin-6A/cobalt-precorrin-6A reductase: RG1141_CH39040.
Step 8: Precorrin 6Y => Precorrin 8X. 2 S-Adenosyl-L-methionine + Precorrin 6Y <=> 2 S-Adenosyl-L-homocysteine + Precorrin 8X + CO2 (R05149, EC 2.1.1.132). Catalysed by precorrin-6B C5,15-methyltransferase / cobalt-precorrin-6B C5,C15-methyltransferase: RG1141_CH39050.
Step 9: Precorrin 8X <=> Hydrogenobyrinate (R05177, EC 5.4.99.61). Catalysed by precorrin-8X/cobalt-precorrin-8 methylmutase: RG1141_CH39010.
Step 10: Hydrogenobyrinate => Hydrogenobyrinate a,c diamide. Hydrogenobyrinate + 2 L-Glutamine + 2 ATP + 2 H2O <=> Hydrogenobyrinate a,c diamide + 2 Orthophosphate + 2 L-Glutamate + 2 ADP (R05224, EC 6.3.5.9). Catalysed by cobyrinic acid a,c-diamide synthase: RG1141_CH39100.
Step 11: Hydrogenobyrinate a,c diamide => Cob(II)yrinate a,c diamide. Hydrogenobyrinate a,c diamide + Cobalt ion + ATP + H2O <=> Cob(II)yrinate a,c diamide + Orthophosphate + ADP + H+ (R05227, EC 6.6.1.2). Catalysed by cobaltochelatase CobN: RG1141_CH38990; cobaltochelatase CobS: RG1141_CH35510; cobaltochelatase CobT: RG1141_CH35500.

[Reaction sequence 4 (genes listed for only part of it)]
Step 1: Cob(II)yrinate a,c diamide => Adenosyl cobyrinate a,c diamide. 2 ATP + 2 Cob(II)yrinate a,c diamide + [Reduced NADPH---hemoprotein reductase] <=> 2 Triphosphate + 2 Adenosyl cobyrinate a,c diamide + [Oxidized NADPH---hemoprotein reductase] (R12184, EC 2.5.1.17). Catalysed by cob(I)alamin adenosyltransferase: RG1141_CH35200; cob(I)alamin adenosyltransferase: RG1141_CH38940.
Step 2: Adenosyl cobyrinate a,c diamide => Adenosyl cobyrinate hexaamide. Adenosyl cobyrinate a,c diamide + 4 L-Glutamine + 4 ATP + 4 H2O <=> Adenosyl cobyrinate hexaamide + 4 L-Glutamate + 4 Orthophosphate + 4 ADP (R05225, EC 6.3.5.10). Catalysed by adenosylcobyric acid synthase: RG1141_CH38930.
Step 3: Adenosyl cobyrinate hexaamide => Adenosyl cobinamide. ATP + Adenosyl cobyrinate hexaamide + (R)-1-Aminopropan-2-ol <=> ADP + Orthophosphate + Adenosyl cobinamide (R07302, EC 6.3.1.10). Catalysed by cobalamin biosynthesis protein CobC: RG1141_CH38910; adenosylcobinamide-phosphate synthase: cobD (RG1141_CH38920).
Step 4: Adenosyl cobinamide => Adenosyl cobinamide phosphate. Adenosyl cobinamide + ATP <=> Adenosyl cobinamide phosphate + ADP (R05221, EC 2.7.1.156). Catalysed by adenosylcobinamide kinase / adenosylcobinamide-phosphate guanylyltransferase: RG1141_CH19470. Alternatively: Adenosyl cobinamide + GTP <=> Adenosyl cobinamide phosphate + GDP (R06558, EC 2.7.1.156). Catalysed by adenosylcobinamide kinase / adenosylcobinamide-phosphate guanylyltransferase: RG1141_CH19470.
- Alternative to steps 3-4: Adenosyl cobyrinate hexaamide => Adenosyl cobinamide phosphate. Adenosyl cobyrinate hexaamide + D-1-Aminopropan-2-ol O-phosphate + ATP <=> Adenosyl cobinamide phosphate + ADP + Orthophosphate (R06529, EC 6.3.1.10). Catalysed by cobalamin biosynthesis protein CobC: RG1141_CH38910; adenosylcobinamide-phosphate synthase: cobD.
Step 5: Adenosyl cobinamide phosphate => Adenosine-GDP-cobinamide. Adenosyl cobinamide phosphate + GTP <=> Adenosine-GDP-cobinamide + Diphosphate (R05222, EC 2.7.7.62). Catalysed by adenosylcobinamide kinase / adenosylcobinamide-phosphate guanylyltransferase: RG1141_CH19470.
Step 6: New starting compound: Dimethylbenzimidazole => N1-(5-Phospho-alpha-D-ribosyl)-5,6-dimethylbenzimidazole. Nicotinate D-ribonucleotide + Dimethylbenzimidazole <=> Nicotinate + N1-(5-Phospho-alpha-D-ribosyl)-5,6-dimethylbenzimidazole + H+ (R04148, EC 2.4.2.21). Catalysed by nicotinate-nucleotide--dimethylbenzimidazole phosphoribosyltransferase: RG1141_CH16060.
Step 7: N1-(5-Phospho-alpha-D-ribosyl)-5,6-dimethylbenzimidazole => alpha-Ribazole. Reaction R04594. No gene is listed for this step.
Step 8: Adenosine-GDP-cobinamide + alpha-Ribazole => Cobamide coenzyme. Cobamide coenzyme + GMP <=> Adenosine-GDP-cobinamide + alpha-Ribazole (R05223, EC 2.7.8.26). Catalysed by adenosylcobinamide-GDP ribazoletransferase: RG1141_CH16050.

[Further reactions]
- Coproporphyrin III => Fe-coproporphyrin III. Fe-coproporphyrin III + 2 H+ <=> Coproporphyrin III + Fe2+ (R11329, EC 4.99.1.9). Catalysed by protoporphyrin/coproporphyrin ferrochelatase: hemH.
- Glycine => 5-Aminolevulinate. Succinyl-CoA + Glycine <=> 5-Aminolevulinate + CoA + CO2 (R00830, EC 2.3.1.37). Catalysed by 5-aminolevulinate synthase: RG1141_CH35700.
- Sirohydrochlorin => Siroheme. Siroheme + 2 H+ <=> Fe2+ + Sirohydrochlorin (R02864, EC 4.99.1.4). Catalysed by uroporphyrin-III C-methyltransferase / precorrin-2 dehydrogenase / sirohydrochlorin ferrochelatase: RG1141_CH15800, RG1141_CH33440.
- Cob(II)yrinate a,c diamide => Cob(I)yrinate a,c diamide. 2 Cob(II)yrinate a,c diamide + Reduced FMN <=> 2 Cob(I)yrinate a,c diamide + FMN + 2 H+ (R05218, EC 1.16.8.-). Catalysed by cob(II)yrinic acid a,c-diamide reductase: rutF (RG1141_CH17090).
- Cob(I)yrinate a,c diamide => Adenosyl cobyrinate a,c diamide. Cob(I)yrinate a,c diamide + ATP <=> Adenosyl cobyrinate a,c diamide + Triphosphate (R05220, EC 2.5.1.17). Catalysed by cob(I)alamin adenosyltransferase: RG1141_CH35200; cob(I)alamin adenosyltransferase: RG1141_CH38940.
- Uroporphyrinogen I => Coproporphyrinogen I. Uroporphyrinogen I <=> Coproporphyrinogen I + 4 CO2 (R04972, EC 4.1.1.37). Catalysed by uroporphyrinogen decarboxylase: RG1141_CH39850.
- Fe2+ => Fe3+. Oxygen + 4 Fe2+ + 4 H+ <=> 4 Fe3+ + 2 H2O (R00078, EC 1.16.3.1). Catalysed by bacterioferritin: RG1141_CH39430.
- Heme => Heme O. Heme + H2O + trans,trans-Farnesyl diphosphate <=> Heme O + Diphosphate (R07411, EC 2.5.1.141). Catalysed by heme o synthase: RG1141_CH06040.
- Heme O => Heme A. Heme O + H2O + 2 Acceptor <=> Heme A + 2 Reduced acceptor (R07412, EC 1.17.99.9). Catalysed by heme a synthase: RG1141_CH11260.
- Heme => Biliverdin-IX-delta + Fe2+. Heme + 3 Reduced acceptor + 3 Oxygen <=> Biliverdin-IX-delta + CO + Fe2+ + 3 Acceptor + 3 H2O (R11816, EC 1.14.99.58). Catalysed by heme oxygenase (biliverdin-IX-beta and delta-forming): RG1141_CH36740; heme oxygenase (biliverdin-IX-beta and delta-forming): RG1141_CH25890.
- Heme => Biliverdin-IX-beta + Fe2+. Heme + 3 Reduced acceptor + 3 Oxygen <=> Biliverdin-IX-beta + CO + Fe2+ + 3 Acceptor + 3 H2O (R11817, EC 1.14.99.58). Catalysed by heme oxygenase (biliverdin-IX-beta and delta-forming): RG1141_CH36740; heme oxygenase (biliverdin-IX-beta and delta-forming): RG1141_CH25890.
- Cob(I)alamin => Cobamide coenzyme. ATP + Cob(I)alamin <=> Triphosphate + Cobamide coenzyme (R01492, EC 2.5.1.17). Catalysed by cob(I)alamin adenosyltransferase: RG1141_CH35200; cob(I)alamin adenosyltransferase: RG1141_CH38940.
- Cobinamide => Adenosyl cobinamide. ATP + Cobinamide <=> Triphosphate + Adenosyl cobinamide (R07268, EC 2.5.1.17). Catalysed by cob(I)alamin adenosyltransferase: RG1141_CH35200; cob(I)alamin adenosyltransferase: RG1141_CH38940.

This pathway is Porphyrin metabolism - Neorhizobium galegae bv. officinalis bv. officinalis HAMBI 1141.
KEGG pathway ngl00860
Class: Metabolism > Metabolism of cofactors and vitamins
